Organism: Bifidobacterium primatium. Proteins placed by automatic annotation (unreviewed entries).

Sub-pathway: 2-amino-4-hydroxy-6-hydroxymethyl-7,8-dihydropteridine diphosphate from 7,8-dihydroneopterin triphosphate
Step 4 of 4: 2-amino-4-hydroxy-6-hydroxymethyldihydropteridine diphosphokinase (EC 2.7.6.3); dihydroneopterin aldolase (EC 4.1.2.25). Genes: CS006_01480 (A0A2M9HAN9)
  6-hydroxymethyl-7,8-dihydropterin + ATP = (7,8-dihydropterin-6-yl)methyl diphosphate + AMP + H(+) [RHEA:11412]
  7,8-dihydroneopterin = 6-hydroxymethyl-7,8-dihydropterin + glycolaldehyde [RHEA:10540]

Sub-pathway: 7,8-dihydrofolate from 2-amino-4-hydroxy-6-hydroxymethyl-7,8-dihydropteridine diphosphate and 4-aminobenzoate
Step 1 of 2: dihydropteroate synthase (EC 2.5.1.15). Genes: folP (CS006_01485, A0A2M9HAN1)
  (7,8-dihydropterin-6-yl)methyl diphosphate + 4-aminobenzoate = 7,8-dihydropteroate + diphosphate [RHEA:19949]

Not placed at a step:
Other members. Genes: CS006_01575 (A0A2M9HAP0)

Pathway: tetrahydrofolate biosynthesis (cofactor biosynthesis) in Bifidobacterium primatium.
